# Lhfpl5
Organism: Rattus norvegicus (translated from human by orthology)
Identifier: Q5PPI7
Protein name: LHFPL tetraspan subfamily member 5 protein

Regulation collected from pathway and interaction resources:
- Binding partners, no direction known: A0A0G2K331 [HINT, IntAct; PMID 25910212, 31515488]; Ggt7 [HINT, HuRI, IntAct; PMID 25910212, 33961781, 25416956, 31515488, 32296183]; Kash5 [HINT, HuRI, IntAct; PMID 25910212, 25416956, 32296183]